D-alanine biosynthesis in Prevotella bivia DSM 20514

Class: Amino-acid biosynthesis. Proteins placed by automatic annotation (unreviewed entries).

Sub-pathway: D-alanine from L-alanine
Step 1 of 1: alanine racemase (EC 5.1.1.1). Genes: PrebiDRAFT_1611 (I4ZAR2)
  L-alanine = D-alanine [RHEA:20249]
